Sulfur relay system - Clostridium sp. AWRP
KEGG pathway clos04122
Organism: Clostridium sp. AWRP (Prokaryotes > Bacteria > Clostridia > Clostridium)
Derived from the reference map by orthology, which does not show that the pathway is active here.
Class: Genetic Information Processing > Folding, sorting and degradation

[Interactions and regulation (reference wiring, genes placed by orthology)]
- nifS/DMR38_14420 [iscS] activates thiI.

[Genes]
- nifS (DMR38_06120): cysteine desulfurase NifS [K04487; EC 2.8.1.7]
- nifS (DMR38_12115): cysteine desulfurase NifS [K04487; EC 2.8.1.7]
- DMR38_14420: aminotransferase class V-fold PLP-dependent enzyme [K04487; EC 2.8.1.7]
- mnmA (DMR38_12110): tRNA 2-thiouridine(34) synthase MnmA [K00566; EC 2.8.1.13]
- moaA (DMR38_16700): GTP 3',8-cyclase MoaA [K03639; EC 4.1.99.22]
- moaC (DMR38_12950): cyclic pyranopterin monophosphate synthase MoaC [K03637; EC 4.6.1.17]
- DMR38_12955: MogA/MoaB family molybdenum cofactor biosynthesis protein [K03831; EC 2.7.7.75]
- thiI (DMR38_14415): tRNA 4-thiouridine(8) synthase ThiI [K03151; EC 2.8.1.4]
